Thymidylate biosynthesis in Thioclava nitratireducens 25B10 4

Genome GCF_001940525.2 (Alphaproteobacteria); 4 of 7 orthologous groups present.

- Dcd, dCTP deaminase (COG0717; EC 3.5.4.13): BMG03_RS13295 (WP_075775490.1, 360 aa)
- Dut, dUTP pyrophosphatase (dUTPase) (COG0756; EC 3.6.1.23): BMG03_RS16290 (WP_075774110.1, 156 aa)
- ThyX, Thymidylate synthase, FAD-dependent (COG1351; EC 2.1.1.148): BMG03_RS06420 (WP_075776246.1, 304 aa)
- Tmk, Thymidylate kinase (COG0125; EC 2.7.4.9): BMG03_RS14750 (WP_075776908.1, 204 aa)
Not found in this genome: NrdD (COG1328), Dut2 (COG4508), ThyA (COG0207)
